Organism: Bacteroides graminisolvens DSM 19988 = JCM 15093
Category: Metabolic
Propagated by homology from PW000886

Summary
The synthesis of amino sugars and nucleotide sugars starts with the phosphorylation of N-Acetylmuramic acid (MurNac) through its transport from the periplasmic space to the cytoplasm. Once in the cytoplasm, MurNac and water undergo a reversible reaction through a N-acetylmuramic acid 6-phosphate etherase, producing a D-lactic acid and N-Acetyl-D-Glucosamine 6-phosphate. This latter compound can also be introduced into the cytoplasm through a phosphorylating PTS permase in the inner membrane that allows for the transport of N-Acetyl-D-glucosamine from the periplasmic space. N-Acetyl-D-Glucosamine 6-phosphate can also be obtained from chitin dependent reactions. Chitin is hydrated through a bifunctional chitinase to produce chitobiose. This in turn gets hydrated by a beta-hexosaminidase to produce N-acetyl-D-glucosamine. The latter undergoes an atp dependent phosphorylation leading to the production of N-Acetyl-D-Glucosamine 6-phosphate. N-Acetyl-D-Glucosamine 6-phosphate is then be deacetylated in order to produce Glucosamine 6-phosphate through a N-acetylglucosamine-6-phosphate deacetylase. This compound can either be isomerized or deaminated into Beta-D-fructofuranose 6-phosphate through a glucosamine-fructose-6-phosphate aminotransferase and a glucosamine-6-phosphate deaminase respectively. Glucosamine 6-phosphate undergoes a reversible reaction to glucosamine 1 phosphate through a phosphoglucosamine mutase. This compound is then acetylated through a bifunctional protein glmU to produce a N-Acetyl glucosamine 1-phosphate. N-Acetyl glucosamine 1-phosphate enters the nucleotide sugar synthesis by reacting with UTP and hydrogen ion through a bifunctional protein glmU releasing pyrophosphate and a Uridine diphosphate-N-acetylglucosamine.This compound can either be isomerized into a UDP-N-acetyl-D-mannosamine or undergo a reaction with phosphoenolpyruvic acid through UDP-N-acetylglucosamine 1-carboxyvinyltransferase releasing a phosphate and a UDP-N-Acetyl-alpha-D-glucosamine-enolpyruvate. UDP-N-acetyl-D-mannosamine undergoes a NAD dependent dehydrogenation through a UDP-N-acetyl-D-mannosamine dehydrogenase, releasing NADH, a hydrogen ion and a UDP-N-Acetyl-alpha-D-mannosaminuronate, This compound is then used in the production of enterobacterial common antigens. UDP-N-Acetyl-alpha-D-glucosamine-enolpyruvate is reduced through a NADPH dependent UDP-N-acetylenolpyruvoylglucosamine reductase, releasing a NADP and a UDP-N-acetyl-alpha-D-muramate. The latter is also involved in the D-glutamine and D-glutamate metabolism.

Proteins
Membrane protein; Glucosamine-6-phosphate deaminase; Glutamine--fructose-6-phosphate aminotransferase [isomerizing]; Glucokinase; Phosphomannomutase; Galactoside O-acetyltransferase; UDP-N-acetylglucosamine 2-epimerase; UDP-glucose 6-dehydrogenase; UDP-N-acetylglucosamine 1-carboxyvinyltransferase; N-acetylmuramic acid 6-phosphate etherase; UDP-N-acetylenolpyruvoylglucosamine reductase; Biopolymer transport protein exbB

Genes in the diagram
JCM15093_2660, nagB, glmS, JCM15093_1529, JCM15093_2000, JCM15093_589, JCM15093_789, JCM15093_504, murA, murQ, murB, JCM15093_2857, JCM15093_2043, JCM15093_914, JCM15093_2330

Compounds and other labels in the diagram
Acetic acid; Acetyl-CoA; Adenosine diphosphate; Adenosine triphosphate; Ammonium; Antigen; Chitin; Chitobiose; Coenzyme A; D-Glutamine; D-Lactic acid; Galactoside O-acetyltransferase; Glucosamine-1P; Glucosamine 6-phosphate; Hydrogen Ion; L-Glutamic acid; L-Glutamine; MurNAc; MurNAc-6-P; N-Acetyl-D-glucosamine; N-Acetyl-D-Glucosamine 6-Phosphate; N-Acetyl-glucosamine 1-phosphate; NAD; NADH; NADP; NADPH; Phosphate; Phosphoenolpyruvic acid; Protein; Pyrophosphate; UDP-N-acetyl-D-mannosamine; UDP-N-acetyl-α-D-glucosamine-enolpyruvate; UDP-N-acetyl-α-D-mannosaminuronate; UDP-N-acetyl-α-D-muramate; Uridine diphosphate-N-acetylglucosamine; Uridine triphosphate; Water; Xanthine; β-D-fructofuranose 6-phosphate

Reactions among these elements
1. MurNAc-6-P + Water => D-Lactic acid + N-Acetyl-D-Glucosamine 6-Phosphate; catalyst: N-acetylmuramic acid 6-phosphate etherase
2. UDP-N-acetyl-α-D-glucosamine-enolpyruvate + NADPH + Hydrogen Ion => NADP + UDP-N-acetyl-α-D-muramate; catalyst: UDP-N-acetylenolpyruvoylglucosamine reductase
3. Uridine diphosphate-N-acetylglucosamine <=> UDP-N-acetyl-D-mannosamine; catalyst: UDP-N-acetylglucosamine 2-epimerase
4. Glucosamine 6-phosphate + Water => Ammonium + β-D-fructofuranose 6-phosphate; catalyst: glucosamine-6-phosphate deaminase

Pathway: Amino Sugar and Nucleotide Sugar Metabolism I (PW452542)